Organism: Mus musculus (translated from human by orthology)

Regulation collected from pathway and interaction resources:
- Phosphorylation at Thr142 by Cdk2 [HPRD, PhosphoSite]
- Phosphorylation at Thr211 by Cdk2 [HPRD, PhosphoSite, phosphoELM]
- Phosphorylation at Thr244 by Cdk2 [BEL-Large-Corpus, HPRD, KEA, PhosphoSite, SIGNOR, phosphoELM; PMID 12105215, 17081983, 15212693]; Ccne2 [SIGNOR; PMID 12105215]
- Phosphorylation at Thr248 by Cdk2 [BEL-Large-Corpus, HPRD, KEA, PhosphoSite, SIGNOR, phosphoELM; PMID 12105215, 17081983, 15212693]; Ccne2 [SIGNOR; PMID 12105215]
- Phosphorylation at Ser259 by Cdk2 [HPRD, PhosphoSite, phosphoELM]
- Phosphorylation at Thr261 by Cdk2 [HPRD, PhosphoSite, phosphoELM]
- Phosphorylation at Thr267 by Cdk2 [HPRD, PhosphoSite, phosphoELM]
- Phosphorylation at Thr273 by Dyrk1a [HPRD, PhosphoSite, phosphoELM]
- Phosphorylation at Thr313 by Cdk2 [HPRD, KEA, PhosphoSite, SIGNOR, phosphoELM; PMID 12105215]; Ccne2 [SIGNOR; PMID 12105215]
- Phosphorylation at Thr354 by Cdk2 [HPRD, PhosphoSite, phosphoELM]
- Phosphorylation at Thr426 by Cdk2 [PhosphoSite]
- Phosphorylation at Thr432 by Cdk2 [HPRD, PhosphoSite, phosphoELM]
- Phosphorylation at Thr434 by Dyrk1a [HPRD, KEA, PhosphoSite, REACH, RLIMS-P, SIGNOR, Sparser, phosphoELM; PMID 16512921, 20068231, 17081983, 18468476, 26192590]; Dyrk1b [HPRD, KEA, PhosphoSite, phosphoELM; PMID 16512921, 17081983]; Cdk2 [HPRD, PhosphoSite, phosphoELM]
- Phosphorylation at Thr436 by Cdk2 [PhosphoSite, phosphoELM]

Target: Sf3b1
Identifier: Q99NB9
Protein name: Splicing factor 3B subunit 1